# Nucleotide excision repair - Procambarus clarkii (red swamp crayfish)
KEGG pathway pcla03420
Organism: Procambarus clarkii (red swamp crayfish) (Eukaryotes > Animals > other Arthropods > Crustaceans)
Genes are placed on KEGG's reference pathway by orthology. The organism may not use every step.
Class: Genetic Information Processing > Replication and repair

Nucleotide excision repair (NER) is a mechanism to recognize and repair bulky DNA damage caused by compounds, environmental carcinogens, and exposure to UV-light. In humans hereditary defects in the NER pathway are linked to at least three diseases: xeroderma pigmentosum (XP), Cockayne syndrome (CS), and trichothiodystrophy (TTD). The repair of damaged DNA involves at least 30 polypeptides within two different sub-pathways of NER known as transcription-coupled repair (TCR-NER) and global genome repair (GGR-NER). TCR refers to the expedited repair of lesions located in the actively transcribed strand of genes by RNA polymerase II (RNAP II). In GGR-NER the first step of damage recognition involves XPC-hHR23B complex together with XPE complex (in prokaryotes, uvrAB complex). The following steps of GGR-NER and TCR-NER are similar.

Genes:
123747753: cyclin-dependent kinase 7-like [K02202; EC 2.7.11.22, 2.7.11.23]
Cdk7 (123762001): cyclin-dependent kinase 7-like isoform X1 [K02202; EC 2.7.11.22, 2.7.11.23]
PolE1 (123768702): DNA polymerase epsilon subunit 1 [K02324; EC 2.7.7.7]
Chrac-14 (123775309): DNA polymerase epsilon subunit 3 [K02326; EC 2.7.7.7]
PolD1 (123771054): DNA polymerase delta subunit 1 [K02327; EC 2.7.7.7]
PolD2 (123746270): DNA polymerase delta subunit 2 [K02328]
Polr2J (123760853): DNA-directed RNA polymerase II subunit RPB11 [K03008]
Polr2B (123764745): DNA-directed RNA polymerase II subunit RPB2 [K03010; EC 2.7.7.6]
123762619: DNA-directed RNA polymerase II subunit RPB3 isoform X1 [K03011]
Polr2E (123760253): DNA-directed RNA polymerases I, II, and III subunit RPABC1 [K03013]
123767092: DNA-directed RNA polymerases I, II, and III subunit RPABC2 [K03014]
Polr2G (123767131): DNA-directed RNA polymerase II subunit RPB7 [K03015]
Polr2H (123755424): DNA-directed RNA polymerases I, II, and III subunit RPABC3 [K03016]
Tfb1 (123759332): transcription initiation factor TFIIH subunit 1 [K03141]
Ssl1 (123765494): transcription initiation factor TFIIH subunit 2 [K03142]
Tfb4 (123761715): transcription initiation factor TFIIH subunit 3 [K03143]
mrn (123763950): transcription initiation factor TFIIH subunit 4 [K03144]
123757184: DNA polymerase delta subunit 3-like isoform X1 [K03504]
PolE4 (123767967): DNA polymerase epsilon subunit 4 [K03506; EC 2.7.7.7]
Roc1a (123756750): E3 ubiquitin-protein ligase RBX1 [K03868; EC 2.3.2.32]
PCNA (123772065): proliferating cell nuclear antigen [K04802]
CycH (123760672): cyclin H [K06634]
RPA1 (123763646): replication factor A1 [K07466]
123767618: DNA damage-binding protein 2 [K10140]
123774887: DNA excision repair protein ERCC-8 [K10570]
Cul4 (123746353): cullin 4 [K10609]
pic (123753933): DNA damage-binding protein 1 [K10610]
RPA2 (123767356): replication factor A2 [K10739]
123756290: replication factor A3 [K10740]
123763966: DNA ligase 1 [K10747; EC 6.5.1.1, 6.5.1.6, 6.5.1.7]
Gnf1 (123745516): replication factor C subunit 1 [K10754]
RfC4 (123753942): replication factor C subunit 2/4 [K10755]
123774775: replication factor C subunit 2/4 [K10755]
138364441: replication factor C subunit 3-like [K10756]
Rad23 (123760345): UV excision repair protein RAD23 [K10839]
123768167: DNA excision repair protein ERCC-6 [K10841]
Mat1 (123756373): CDK-activating kinase assembly factor MAT1 [K10842]
hay (123768954): DNA excision repair protein ERCC-3 [K10843; EC 5.6.2.4]
Xpd (123774724): DNA excision repair protein ERCC-2 [K10844; EC 5.6.2.3]
mus201 (123757219): DNA excision repair protein ERCC-5 [K10846]
Xpac (123760586): DNA-repair protein complementing XP-A cells [K10847]
mei-9 (123747045): DNA excision repair protein ERCC-4 [K10848; EC 3.1.-.-]
123757916: DNA excision repair protein ERCC-1 [K10849]
123746122: DNA-directed RNA polymerase II subunit GRINL1A [K21987]
123761471: UV-stimulated scaffold protein A [K23720]
